Pentose and glucuronate interconversions in unclassified Bacteroides (metagenomic species pangenome msp_1992)
Subsystem of Gut microbiome atlas model msp_1992, a genome-scale metabolic model of unclassified Bacteroides (metagenomic species pangenome msp_1992). It holds 11 reactions.
The model file names no subsystems; reactions are grouped by the subsystem or pathway that their identifiers have in BiGG, VMH, KEGG or MetaCyc, so a group may be only a fragment of its pathway.

1. UDPglucose:NAD+ oxidoreductase (rxn00211), EC 1.1.1.22
   H2O + 2 NAD + UDP-glucose => 2 NADH + 3 H+ + UDPglucuronate  (cytosol)

2. ATP:D-ribulose 5-phosphotransferase (rxn01114), EC 2.7.1.16, 2.7.1.47
   ATP + D-Ribulose => ADP + D-Ribulose5-phosphate  (cytosol)

3. ATP:D-xylulose 5-phosphotransferase (rxn01199), EC 2.7.1.17
   ATP + D-Lyxulose => ADP + D-Xylulose5-phosphate  (cytosol)

4. L-ribulose-5-phosphate 4-epimerase (rxn04082), EC 5.1.3.4
   L-ribulose-5-phosphate <=> D-Xylulose5-phosphate  (cytosol)

5. L-Arabinose ketol-isomerase (rxn01292), EC 5.3.1.4
   L-Arabinose <=> L-Ribulose  (cytosol)

6. ATP:L-ribulose 5-phosphotransferase (rxn01763), EC 2.7.1.16
   ATP + L-Ribulose => ADP + L-ribulose-5-phosphate  (cytosol)

7. ATP:L-rhamnulose 1-phosphotransferase (rxn01390), EC 2.7.1.5
   ATP + L-Lyxulose <=> ADP + L-Xylulose 1-phosphate  (cytosol)

8. 5-Dehydro-4-deoxy-D-glucuronate ketol-isomerase (rxn03043), EC 5.3.1.17
   5-Dehydro-4-deoxy-D-glucuronate <=> 2,5-Diketo-3-deoxy-D-gluconate  (cytosol)

9. 2-Dehydro-3-deoxy-D-gluconate:NAD+ 5-oxidoreductase (rxn01124), EC 1.1.1.125, 1.1.1.127
   NADH + H+ + 2,5-Diketo-3-deoxy-D-gluconate => NAD + 2-keto-3-deoxygluconate  (cytosol)

10. D-mannonate hydro-lyase (rxn03885), EC 4.2.1.8
   D-Mannonate => H2O + 2-keto-3-deoxygluconate  (cytosol)

11. beta-D-Glucuronoside glucuronosohydrolase (rxn06005), EC 3.2.1.31
   H2O + Glucuronide => Alcohol + Glucuronate  (cytosol)